Organism: Oryza alta
Source: MapMan bin assignment (PLAZA 5.0)

Genes assigned to this bin (4):
GWHGAZTO021144 GWHGAZTO037304 GWHGAZTO072754 GWHGAZTO086159

MapMan bin: Protein homeostasis > ubiquitin-proteasome system > 26S proteasome > 19S regulatory particle > ATPase components > regulatory component RPT1
Identifier: 19.2.5.2.1.1
Parent bin: Protein homeostasis > ubiquitin-proteasome system > 26S proteasome > 19S regulatory particle > ATPase components
